A KEGG organism pathway
Organism: Pseudomonas alloputida (Prokaryotes > Bacteria > other Gammaproteobacteria > Pseudomonas)
Derived from the reference map by orthology, which does not show that the pathway is active here.

Reactions:
Palmitoyl-CoA => Hexadecanoic acid. Palmitoyl-CoA + H2O <=> CoA + Hexadecanoic acid (R01274, EC 3.1.2.2, 3.1.2.20, 3.1.2.-). Catalysed by acyl-CoA thioesterase I: LU682_019385; acyl-CoA thioesterase II: tesB (LU682_025990); acyl-CoA thioesterase: LU682_029240.

This pathway is Biosynthesis of unsaturated fatty acids - Pseudomonas alloputida.
KEGG pathway pald01040
Class: Metabolism > Lipid metabolism
